A KEGG organism pathway
Organism: Mixta calida (Prokaryotes > Bacteria > Enterobacteria > Mixta)
The steps and any description are KEGG's general ones. This genome's genes are matched to them by orthology.

[Reactions]
- 3-Hydroxyanthranilate => Cinnavalininate. 2 3-Hydroxyanthranilate + 4 Oxygen <=> Cinnavalininate + 2 Superoxide + 2 Hydrogen peroxide + 2 H+ (R02670, EC 1.11.1.6). Catalysed by catalase: C2E16_09320, C2E16_14410, C2E16_09665.
- Indolepyruvate => Indole-3-acetaldehyde. Indolepyruvate <=> Indole-3-acetaldehyde + CO2 (R01974, EC 4.1.1.74). Catalysed by indolepyruvate decarboxylase: C2E16_14980.
- 2-Oxoadipate => Glutaryl-CoA. 2-Oxoadipate + CoA + NAD+ <=> Glutaryl-CoA + CO2 + NADH + H+ (R01933, EC 1.2.1.-). Catalysed by dihydrolipoyl dehydrogenase: lpdA (C2E16_04375); 2-oxoglutarate dehydrogenase E2 component (dihydrolipoamide succinyltransferase): C2E16_06540.
- Crotonoyl-CoA => (S)-3-Hydroxybutanoyl-CoA. (S)-3-Hydroxybutanoyl-CoA <=> Crotonoyl-CoA + H2O (R03026, EC 4.2.1.17). Catalysed by 3-hydroxyacyl-CoA dehydrogenase / enoyl-CoA hydratase / 3-hydroxybutyryl-CoA epimerase: fadJ (C2E16_14800); 3-hydroxyacyl-CoA dehydrogenase / enoyl-CoA hydratase / 3-hydroxybutyryl-CoA epimerase / enoyl-CoA isomerase: C2E16_19480.
- (S)-3-Hydroxybutanoyl-CoA => Acetoacetyl-CoA. (S)-3-Hydroxybutanoyl-CoA + NAD+ <=> Acetoacetyl-CoA + NADH + H+ (R01975, EC 1.1.1.35). Catalysed by 3-hydroxyacyl-CoA dehydrogenase / enoyl-CoA hydratase / 3-hydroxybutyryl-CoA epimerase: fadJ; 3-hydroxyacyl-CoA dehydrogenase / enoyl-CoA hydratase / 3-hydroxybutyryl-CoA epimerase / enoyl-CoA isomerase: C2E16_19480.

Name of this pathway: Tryptophan metabolism - Mixta calida
KEGG pathway pcd00380
Class: Metabolism > Amino acid metabolism
